Target: KLK2
Organism: Homo sapiens
Evidence: text mining, prediction, high-throughput screens or automatic expansion of pathway diagrams; not curated as such by hand
Identifier: P20151
Protein name: Kallikrein-2

Text-mined or predicted regulation:
1. JUN (Transcription factor Jun) induces transcription of KLK2 [ExTRI; PMID 9867253]
2. Transcription factors without a cited paper, each regulates transcription of KLK2: EGR1 [PAZAR, DoRothEA confidence D]; ERG [IntAct, DoRothEA confidence D]